# DNA replication - Candidatus Mancarchaeum acidiphilum Mia14
KEGG pathway marh03030
Organism: Candidatus Mancarchaeum acidiphilum Mia14 (Prokaryotes > Archaea > Microcaldota > Mancarchaeum)
Projected from a reference pathway through KEGG orthologs, so not all of it need apply to this organism.
Only part of this genome's gene assignments is listed here.
Class: Genetic Information Processing > Replication and repair

Genes:
  Mia14_0195: DNA primase [K02316; EC 2.7.7.101]
  Mia14_0279: family B DNA polymerase [K02319; EC 2.7.7.7]
  Mia14_0771: family D DNA polymerase large subunit [K02322; EC 2.7.7.7]
  Mia14_0770: family D DNA polymerase small subunit [K02323; EC 2.7.7.7]
  Mia14_0061: DNA primase small subunit [K02683; EC 2.7.7.102]
  Mia14_0354: ribonuclease HI [K03469; EC 3.1.26.4]
  Mia14_0943: ribonuclease HII [K03470; EC 3.1.26.4]
  Mia14_0777: flap endonuclease-1 [K04799; EC 3.1.-.-]
  Mia14_0667: replication factor C large subunit [K04800]
  Mia14_0228: replication factor C small subunit [K04801]
  Mia14_0984: proliferating cell nuclear antigen [K04802]
  Mia14_0611: DNA replication licensing factor MCM [K10726; EC 5.6.2.3]
  Mia14_1004: DNA primase large subunit [K18882]
